Organism: Temnothorax longispinosus. Proteins placed by automatic annotation (unreviewed entries).

Member: carnitine O-palmitoyltransferase (EC 2.3.1.21). Genes: DBV15_10825 (A0A4S2KWJ0)
  (R)-carnitine + hexadecanoyl-CoA = O-hexadecanoyl-(R)-carnitine + CoA [RHEA:12661]
Member: enoyl-CoA hydratase (EC 4.2.1.17); 3-hydroxyacyl-CoA dehydrogenase (EC 1.1.1.35); long-chain-3-hydroxyacyl-CoA dehydrogenase (EC 1.1.1.211). Genes: DBV15_03720 (A0A4S2KE86)
  a (3S)-3-hydroxyacyl-CoA = a (2E)-enoyl-CoA + H2O [RHEA:16105]
  a (3S)-3-hydroxyacyl-CoA + NAD(+) = a 3-oxoacyl-CoA + NADH + H(+) [RHEA:22432]
  a 4-saturated-(3S)-3-hydroxyacyl-CoA = a (3E)-enoyl-CoA + H2O [RHEA:20724]
  (3S)-hydroxyhexadecanoyl-CoA + NAD(+) = 3-oxohexadecanoyl-CoA + NADH + H(+) [RHEA:31159]
  (3S)-hydroxydecanoyl-CoA + NAD(+) = 3-oxodecanoyl-CoA + NADH + H(+) [RHEA:31187]
  (3S)-hydroxyhexadecanoyl-CoA = (2E)-hexadecenoyl-CoA + H2O [RHEA:31163]
  (3S)-hydroxyoctanoyl-CoA + NAD(+) = 3-oxooctanoyl-CoA + NADH + H(+) [RHEA:31195]
  (3S)-3-hydroxydodecanoyl-CoA = (2E)-dodecenoyl-CoA + H2O [RHEA:31075]
  (3S)-hydroxyoctanoyl-CoA = (2E)-octenoyl-CoA + H2O [RHEA:31199]
  (3S)-hydroxytetradecanoyl-CoA + NAD(+) = 3-oxotetradecanoyl-CoA + NADH + H(+) [RHEA:31167]
  (3S)-3-hydroxydodecanoyl-CoA + NAD(+) = 3-oxododecanoyl-CoA + NADH + H(+) [RHEA:31179]
  1'-[1,2-di-(9Z,12Z-octadecadienoyl)-sn-glycero-3-phospho]-3'-[1-(9Z,12Z-octadecadienoyl)-sn-glycero-3-phospho]-glycerol + hexadecanoyl-CoA = 1'-[1,2-di-(9Z,12Z-octadecadienoyl)-sn-glycero-3-phospho]-3'-[1-(9Z,12Z-octadecadienoyl)-2-hexadecanoyl-sn-glycero-3-phospho]-glycerol + CoA [RHEA:43680]
  1'-[1,2-di-(9Z,12Z-octadecadienoyl)-sn-glycero-3-phospho]-3'-[1-(9Z,12Z-octadecadienoyl)-sn-glycero-3-phospho]-glycerol + (9Z)-octadecenoyl-CoA = 1'-[1,2-di-(9Z,12Z-octadecadienoyl)-sn-glycero-3-phospho]-3'-[1-(9Z,12Z-octadecadienoyl)-2-(9Z-octadecenoyl)-sn-glycero-3-phospho]-glycerol + CoA [RHEA:43676]
  1'-[1,2-di-(9Z,12Z-octadecadienoyl)-sn-glycero-3-phospho]-3'-[1-(9Z,12Z-octadecadienoyl)-sn-glycero-3-phospho]-glycerol + (9Z,12Z)-octadecadienoyl-CoA = 1',3'-bis-[1,2-di-(9Z,12Z-octadecadienoyl)-sn-glycero-3-phospho]-glycerol + CoA [RHEA:43672]
  a long-chain (3S)-3-hydroxy fatty acyl-CoA + NAD(+) = a long-chain 3-oxo-fatty acyl-CoA + NADH + H(+) [RHEA:52656]
Member. Genes: DBV15_02162 (A0A4S2JT17), DBV15_07321 (A0A4S2KMM6)
  4,8-dimethylnonanoyl-CoA + (R)-carnitine = O-4,8-dimethylnonanoyl-(R)-carnitine + CoA [RHEA:44860]
Member. Genes: DBV15_01312 (A0A4V3SAP8)
  (3E,5Z)-octadienoyl-CoA = (2E,4E)-octadienoyl-CoA [RHEA:45244]
  (3E,5Z,8Z,11Z,14Z)-eicosapentaenoyl-CoA = (2E,4E,8Z,11Z,14Z)-eicosapentaenoyl-CoA [RHEA:45224]
Other members. Genes: DBV15_02877 (A0A4S2JMD6)

Pathway: fatty acid beta-oxidation (lipid metabolism) in Temnothorax longispinosus.
